Malonyl-CoA biosynthesis in Stenotrophomonas daejeonensis

Class: Lipid metabolism. Proteins placed by automatic annotation (unreviewed entries).

Sub-pathway: malonyl-CoA from acetyl-CoA
Step 1 of 1: biotin carboxylase (EC 6.3.4.14). Genes: ABB34_04060 (A0A0R0EBQ1)
  N(6)-biotinyl-L-lysyl-[protein] + hydrogencarbonate + ATP = N(6)-carboxybiotinyl-L-lysyl-[protein] + ADP + phosphate + H(+) [RHEA:13501]
Step 1 of 1: acetyl-CoA carboxytransferase (EC 2.1.3.15). Genes: accA (ABB34_12755, A0A0R0DMW1), accD (ABB34_07720, A0A0R0DV34)
  N(6)-carboxybiotinyl-L-lysyl-[protein] + acetyl-CoA = N(6)-biotinyl-L-lysyl-[protein] + malonyl-CoA [RHEA:54728]
